Organism: Aegilops tauschii
Source: MapMan bin assignment (PLAZA 5.0)

Pyridoxal kinase (1):
AET5Gv20170900

MapMan bin: Coenzyme metabolism > pyridoxalphosphate biosynthesis > salvage biosynthetic pathway
Identifier: 7.7.2
Parent bin: Coenzyme metabolism > pyridoxalphosphate biosynthesis
Child terms with annotated genes: Coenzyme metabolism > pyridoxalphosphate biosynthesis > salvage biosynthetic pathway > pyridoxal kinase (SNO1/SOS4) (1)
